A KEGG organism pathway
Organism: Danio rerio (zebrafish) (Eukaryotes > Animals > Fishes > Cypriniformes) (part 1 of 2)
Projected from a reference pathway through KEGG orthologs, so not all of it need apply to this organism.

## Interactions and regulation
Key: -> activation, -| inhibition, => induced expression, =| repressed expression, --- binding, -+- dissociation, ..> indirect effect, -/- lost interaction, ... state change.
Acetylcholine -> chrm4b group (chrm4b, chrm3b, chrm4a, chrm2a, chrm5a, chrm2b, chrm5b, chrm3a, chrm1a, chrm1b)
L-Adrenaline/L-Noradrenaline -> adrb2b group (adrb2b, adra1ba, adra2a, adra2b, adra2c, adra2da, adra2db, adra1bb, adrb1, adra1ab, adrb3a, adrb2a, adra1d, adrb3b, adra1aa, LOC100330650)
Dopamine -> drd6b group (drd6b, drd7, drd5a, drd3, drd2a, drd2l, drd2b, drd4a, drd4b, drd4-rs, drd1b, drd1a, 563567 [DRD5], 567498 [DRD5])
ghrl -> ghsrb/ghsra/100536357 [GHSR]
pomcb/pomca -> mc4r group (mc4r, mc5ra, mc5rb, mc1r, mc2r, mc3r)
prss59.2 group (prss59.2, prss59.1, plg, f2, zmp:0000001088, prss1, zgc:171509, LOC103908930, zgc:92590, LOC560023, si:dkey-33m11.8, si:dkey-33m11.7) -> f2rl1.2 group (f2rl1.2, f2r2.1, f2rl2, f2r, f2r2.2, f2rl1.1, 100149161 [F2R], 100333265 [F2RL2], si:ch211-132p1.2, 794215 [F2R], si:dkey-163m14.6, si:dkey-163m14.2, 799156 [F2R], 799227 [F2R])
uts2d/uts2b/uts2a -> uts2r4 group (uts2r4, uts2r1, uts2r5, 110440145 [UTS2R])
avp -> avpr2l group (avpr2l, avpr2aa, avpr2ab, avpr2b.1, avpr1ab, avpr1aa)
Anandamide/2-Arachidonoylglycerol -> cnr1/cnr2
2-Acetyl-1-alkyl-sn-glycero-3-phosphocholine -> ptafr
iapp/calca/adma -> calcrl2 group (calcrl2, calcrla, calcr, calcrlb)
ucn3l group (ucn3l, crhb, ucn1, crha) -> crhr2/crhr1
Calcitonin -> calcrl2 group
lypd6/lypd6b -> chrnb5a group (chrnb5a, chrnb1l, chrnb1, chrng, chrna8, chrna1, chrnb3b, chrna7a, chrnd, chrne, chrna5, chrna6, chrna10a, chrna4b, chrnb2, chrna11, chrna3, chrnb4, chrna9a, chrna2b, chrnb5b, chrna2a, chrnb3a, LOC101882451, 101882637 [CHRNA10], 798522 [CHRNA9])
N-Acetylaspartylglutamate -> grin2ca group (grin2ca, grin1b, grin2db, grin3bb, grin2cb, grin2ba, grin2da, grin2bb, grin2aa, grin3a, grin3ba, grin2ab, grin1a, 100334883 [GRIN2B])
4-Aminobutanoate -> gabra2b group (gabra2b, gabra2a, gabrb1, gabrb2a, gabra6a, gabra4, gabrg2, gabrg1, gabra6b, gabrz, gabrzb, gabrb4, gabrp, gabrb3, gabrg3, gabrr1, gabrr2b, gabrr3a, gabrd, gabrr2a, gabra1, gabra5, 100330554 [GABRR], 561083 [GABRR])
Acetylcholine -> chrnb5a group
Serotonin -> htr2cl1 group (htr2cl1, htr1aa, htr1fb, htr1fa, htr5aa, htr1e, htr7, htr4, htr5ab, htr1d, htr2ab, htr2aa, htr1b, htr7a, htr7b, htr6, htr7c, htr2b, htr1ab, si:dkey-247m21.3, 797212 [HTR4])
Histamine -> hrh2b group (hrh2b, hrh3, hrh1, hrh2a, LOC100331077, LOC100334962)
Tyramine/Tryptamine/Octopamine -> taar20b group (taar20b, taar20c, taar20c1, taar20o, taar19p, taar19o, taar19m, taar14a, taar14i, taar10, taar15, taar13c, taar13d, taar13b, taar13e, taar14j, taar12i, taar14h, taar12e, taar12c, taar13a, taar14l, taar12b, taar12a, taar19e, taar20t, taar19d, taar12m, taar20r, taar20i, taar20u, taar20j, taar18g, taar19b, taar16f, taar16g, taar14b, taar10a, taar10c, taar10d, taar10b, taar11, taar1b, taar12f, taar12g, taar12h, taar12j, taar14d, taar14g, taar14f, taar14e, si:ch211-139n6.11, 100149223 [TAAR], 100331742 [TAAR], 100535889 [TAAR], 101885329 [TAAR], 108179083 [TAAR], si:dkey-246e3.4, 108191508 [TAAR], zgc:153137)
nms/nmu -> nmur1a/nmur3/nmur1b
npvf/npffl -> npffr1l1 group (npffr1l1, npffr2a, npffr1l3, npffr1l2, 561565 [NPFFR2])
prlh/prlh2 -> prlhr2a group (prlhr2a, prlhr2b, prlh2r, si:dkey-202l22.3)
pmch -> mchr2a group (mchr2a, mchr1b, mchr1a, mchr2b)
gnrh2/gnrh3 -> gnrhr4 group (gnrhr4, gnrhr2, gnrhr1, gnrhr3)
trh -> trhr2 group (trhr2, trhra, trhrb, LOC101883748)
gip -> gipr
gcgb -> gcgra/gcgrb
gcgb -> glp2r
ATP/UTP/ADP -> p2rx4a group (p2rx4a, p2rx5, p2rx1, p2rx2, p2rx7, p2rx8, p2rx3b, p2rx4b, p2rx3a)
L-Glutamate -> grin1b group (grin2ca, grin1b, grin2db, grin3bb, grin2cb, grik3, grin2ba, gria2a, gria2b, gria3a, gria4b, gria3b, gria1b, gria4a, grid2, grin2da, grik2, grik4, grid1b, grin2bb, grik1b, grin2aa, grin3a, grin3ba, grin2ab, grin1a, grid1a, grik1a, gria1a, grik5, si:ch211-264f5.8, 100334883 [GRIN2B])
L-Aspartate -> grin1b group
L-Cysteate -> grin1b group
L-Homocysteic acid -> grin1b group
agt -> agtr1b/agtr2/agtr1a
apln -> aplnra/aplnrb/aplnr2
apela -> aplnra/aplnrb/aplnr2
pyya/npy -> gpr83 group (gpr83, npy2r, npy8br, npy8ar, npy4r, npy7r, npy1r, npy2rl)
npb -> npbwr2b/556451 [NPBWR2]
cga -> fshr
lhb/cga -> lhcgr
tshba/cga/100001596 [TSHB] -> tshr
gphb5/gpha2 -> tshr
Melatonin -> mtnr1al group (mtnr1al, mtnr1c, mtnr1aa, mtnr1bb, mtnr1ba, mtnr1ab)
1-Acyl-sn-glycerol 3-phosphate -> lpar3 group (lpar3, lpar1, lpar2a, lpar2b, lpar4)
ghrh -> ghrhrl
pth2/pth1b/pth1a -> pth1r group (pth1r, pth2ra, pth3r, pth2rb)
adcyap1a/adcyap1b -> adcyap1r1a/adcyap1r1b
Glycine -> glra3 group (glra3, glra1, glrbb, glra2, glrba)
beta-Alanine -> glra3 group
Taurine -> glra3 group
N-Arachidonyldopamine -> trpv1
grp/nmbb/nmba -> nmbr/grpr
kng1 -> bdkrb2/bdkrb1/si:dkey-63b1.1
Bombesin -> nmbr/grpr
nts -> ntsr1
pomcb group (pomcb, pomca, penka, pdyn) -> ogfr1 group (ogfr1, oprd1a, ogfr, oprd1b, oprk1, oprl1, ogfrl1, oprm1, 100331260 [OGFR], 137496746 [OGFR], 556532 [OPRL1], 799881 [OGFR])
Morphine -> ogfr1 group
Endomorphin-1/Endomorphin-2 -> ogfr1 group
Prostaglandin E2 -> ptger3 group (ptger3, ptger1c, ptger4b, ptger2a, ptger1a, ptger4c, ptger4a, ptger1b, ptger2b)
Sphingosine 1-phosphate/Sphinganine 1-phosphate -> s1pr3b group (s1pr3b, s1pr2, s1pr4, s1pr5a, s1pr1, s1pr5b, s1pr3a)
Leukotriene B4 -> ltb4r group (ltb4r, ltb4r2a, ltb4r2b, zgc:194202, 100005512 [LTB4R1], si:dkey-148a17.5, si:dkey-148a17.6)
vipb/vip -> ghrhr2 group (ghrhr2, vipr1a, vipr1b, ghrhra, ghrhrb)
N-Oleoyldopamine -> trpv1
Anandamide -> trpv1
Porphyrin -> tspo
Palmitoylethanolamide -> trpv1
c5 -> c5ar1/c3ar1
ccka -> cckbra/cckbrb/cckar
oxt -> oxtra/oxtrb
sst1.1 group (sst1.1, sst1.2, sst6.1, sst5) -> sstr2a group (sstr2a, sstr3b, sstr5, sstr1b, sstr2b, sstr3a, sstr1a, LOC100333697, 110439889 [SSTR5])
hcrt -> hcrtr2
Prostaglandin F2alpha -> ptgfr
Prostaglandin I2 -> ptgir
Thromboxane A2 -> tbxa2r
rln1 group (rln1, rln3a, insl5a, rln3b) -> rxfp3.3a3 group (rxfp3.3a3, rxfp3.2b, rxfp3.3a1, rxfp3.2a, rxfp3.3a2, rxfp1, rxfp3.3b, rxfp2l, rxfp2b, rxfp2a, rxfp3)
L-Glutamate/L-Aspartate/L-Cysteate -> grm1b group (grm1b, grm7, grm5b, grm2a, grm1a, grm2b, grm3, grm6b, grm4, grm5a, grm6a, grm8b, grm8a)
gh1/smtla -> ghra
Cortisol -> nr3c1
Triiodothyronine/Thyroxine -> thrb/thraa/thrab
edn3b group (edn3b, edn2, edn1, 101884385 [EDN3], si:ch211-202p1.5, 567978 [EDN2]) -> ednraa group (ednraa, ednrba, ednrab, ednrbb)
gal/gall -> galr1b group (galr1b, galr1a, galr2b, 101883414 [GALR2], 110438944 [GALR2])
spx -> galr1b group
tac1 -> tacr1a/tacr1b
tac1 -> tacr2
tac3a/tac3b -> tacr3a/tacr3l/100333270 [TACR3]
Adenosine -> adora1b group (adora1b, adora2b, adora2aa, adora3a.1, adora2ab, adora3a.2, 100007535 [ADORA1], 100330487 [ADORA1], 101882633 [ADORA3], 108179103 [ADORA1])
ATP/UTP/ADP -> p2ry1 group (p2ry1, p2ry11, p2ry10, p2ry13, lpar6b, p2ry6, p2ry8, p2ry2.1, lpar6a, lpar4, p2ry2.3, p2ry2.2, si:dkey-78k11.9, si:dkey-3k24.8, 137488812 [LPAR6])
Leukotriene C4/Leukotriene D4/Leukotriene E4 -> cysltr2a group (cysltr2a, cysltr3, cysltr1, cysltr2b)
4-Aminobutanoate -> gpr156 group (gpr156, gabbr1a, gabbr1b, gabbr2, 560647 [GABBR])
lepa/lepb -> lepr
prl2 -> prlra
Progesterone -> pgrmc2/pgrmc1
Progesterone -> paqr9
Progesterone -> pgrmc2/pgrmc1

## Genes
ptger3 (100000544): prostaglandin E2 receptor EP3 subtype isoform X2 [K04260]
vipb (100000558): vasoactive intestinal peptide [K05264]
c5ar1 (100000959): C5a anaphylatoxin chemotactic receptor 1 [K04010]
htr2cl1 (100000981): 5-hydroxytryptamine (serotonin) receptor 2C, G protein-coupled-like 1 [K04157]
gabra2b (100001259): gamma-aminobutyric acid receptor subunit alpha [K05175]
ghra (100001424): growth hormone receptor a precursor [K05080]
oxtra (100001530): oxytocin receptor [K04229]
taar20b (100001562): trace amine associated receptor [K05051]
gnrhr4 (100001586): gonadotropin-releasing hormone receptor [K04280]
100001596: thyrotropin subunit beta [K05251]
drd6b (100001636): D(5)-like dopamine receptor [K05840]
htr1aa (100001828): 5-hydroxytryptamine receptor 1 [K04153]
taar20c1 (100001919): trace amine associated receptor [K05051]
npvf (100002108): pro-FMRFamide-related neuropeptide VF [K25692]
tacr2 (100002125): substance-K receptor [K04223]
ghrhr2 (100002189): vasoactive intestinal peptide receptor 1 [K04589]
drd7 (100002285): dopamine receptor D7 [K05840]
taar20o (100002324): trace amine associated receptor [K05051]
rxfp3.3a3 (100002494): relaxin family peptide receptor 3 [K08397]
si:dkey-202l22.3 (100002553): prolactin releasing hormone receptor [K04314]
ptafr (100002627): platelet-activating factor receptor [K04279]
kiss1rb (100002715): KISS1 receptor [K08374]
gpr83 (100002786): G protein-coupled receptor 83 [K04210]
taar19p (100003265): trace amine associated receptor [K05051]
taar19o (100003319): trace amine associated receptor [K05051]
grin2ca (100003342): glutamate receptor, ionotropic, N-methyl D-aspartate 2Ca precursor [K05211]
taar19m (100003441): trace amine associated receptor [K05051]
chrnb5a (100003503): nicotinic acetylcholine receptor beta-2 [K04813]
ptger1c (100003535): prostaglandin E receptor 1c (subtype EP1) [K04258]
tacr1a (100003539): tachykinin receptor 1a [K04222]
pmch (100003610): pro-melanin-concentrating hormone [K05229]
si:ch211-139n6.11 (100003630): trace amine associated receptor [K05051]
ucn3l (100003848): urocortin 2/3 [K05257]
npy2r (100003852): neuropeptide Y receptor type 2 [K04205]
p2ry1 (100003922): P2Y purinoceptor 1 [K04270]
avpr2l (100004053): arginine vasopressin receptor 2 [K04228]
rxfp3.2b (100004589): relaxin family peptide receptor 3 [K08397]
cysltr2a (100004739): cysteinyl leukotriene receptor 2 [K04323]
chrm4b (100004742): muscarinic acetylcholine receptor M4 [K04132]
htr1fb (100004819): 5-hydroxytryptamine receptor 1 [K04153]
si:dkey-63b1.1 (100004938): B2 bradykinin receptor [K03916]
chrnb1l (100005295): nicotinic acetylcholine receptor beta-1 [K04812]
htr1fa (100005344): 5-hydroxytryptamine receptor 1 [K04153]
ptger4b (100005416): prostaglandin E receptor 4 [K04261]
zgc:194202 (100005461): leukotriene B4 receptor 1 [K04296]
100005512: leukotriene B4 receptor 1 [K04296]
hrh2b (100005590): histamine receptor H2b [K04150]
grin1b (100005675): glutamate receptor ionotropic, NMDA 1b precursor [K05208]
gal (100006361): galanin [K05244]
chrnb1 (100006941): nicotinic acetylcholine receptor beta-1 [K04812]
100007535: adenosine receptor A1 [K04265]
avpr2aa (100007585): arginine vasopressin receptor 2 [K04228]
rxfp3.3a1 (100007598): relaxin family peptide receptor 3 [K08397]
ccka (100007763): cholecystokinin [K05226]
p2ry11 (100007926): P2Y purinoceptor 11 [K08387]
rxfp3.2a (100008558): relaxin family peptide receptor 3 [K08397]
taar14a (100034373): trace amine associated receptor [K05051]
taar14i (100034374): trace amine associated receptor [K05051]
taar10 (100034376): trace amine associated receptor [K05051]
taar15 (100034377): trace amine associated receptor [K05051]
taar13c (100034378): trace amine associated receptor [K05051]
taar13d (100034379): trace amine associated receptor [K05051]
taar13b (100034380): trace amine associated receptor [K05051]
taar13e (100034381): trace amine associated receptor [K05051]
pomcb (100034412): proopiomelanocortin b precursor [K05228]
taar14j (100034516): trace amine associated receptor [K05051]
taar12i (100034543): trace amine associated receptor [K05051]
taar14h (100034599): trace amine associated receptor [K05051]
taar12e (100034600): trace amine associated receptor [K05051]
taar12c (100034601): trace amine associated receptor [K05051]
taar13a (100034639): trace amine associated receptor [K05051]
taar14l (100034645): trace amine associated receptor [K05051]
taar12b (100034646): trace amine associated receptor [K05051]
taar12a (100034659): trace amine associated receptor [K05051]
adrb2b (100037315): adrenoceptor beta 2, surface b [K04142]
p2ry10 (100037375): P2Y purinoceptor 10 [K04274]
ogfr1 (100038769): opioid growth factor receptor [K27951]
htr5aa (100038775): 5-hydroxytryptamine (serotonin) receptor 5A, genome duplicate a [K04161]
f2rl1.2 (100073342): coagulation factor II (thrombin) receptor-like 1 [K04234]
f2r2.1 (100124597): coagulation factor II thrombin receptor 2.1 precursor [K03914]
cckbra (100137117): Cholecystokinin receptor-like [K04194]
zgc:171509 (100141339): trypsin [K01312; EC 3.4.21.4]
taar19e (100147984): trace amine associated receptor [K05051]
edn3b (100148183): endothelin-3 [K05227]
f2rl2 (100148468): coagulation factor II (thrombin) receptor-like 2 [K04235]
adra1ba (100149100): alpha-1A adrenergic receptor [K04136]
grin2db (100149482): glutamate receptor ionotropic, NMDA 2D [K05212]
100149491
chrm3b (100149598): muscarinic acetylcholine receptor M3 [K04131]
taar20t (100149666): trace amine associated receptor [K05051]
taar19d (100149675): trace amine associated receptor [K05051]
rxfp3.3a2 (100149732): relaxin family peptide receptor 3 [K08397]
lepa (100150233): leptin a precursor [K05424]
grm1b (100150246): metabotropic glutamate receptor 1b precursor [K04603]
taar12m (100150578): trace amine associated receptor [K05051]
taar20r (100150617): trace amine associated receptor [K05051]
chrm4a (100150701): muscarinic acetylcholine receptor M4 [K04132]
gabra2a (100150704): gamma-aminobutyric acid receptor subunit alpha [K05175]
taar20i (100150810): trace amine associated receptor [K05051]
adora1b (100150997): adenosine receptor A1 [K04265]
taar20u (100151047): trace amine associated receptor [K05051]
avpr2ab (100151502): arginine vasopressin receptor 2 [K04228]
gnrhr2 (100270671): gonadotropin-releasing hormone receptor [K04280]
gnrhr1 (100270672): gonadotropin-releasing hormone receptor [K04280]
nms (100272161): neuromedin S [K25690]
gphb5 (100310830): glycoprotein hormone beta-5 [K25484]
gpha2 (100310882): glycoprotein hormone alpha-2 [K25483]
tac3a (100320280): tachykinin 3 [K05240]
100322075
taar20j (100329273): trace amine associated receptor [K05051]
p2ry13 (100329592): P2Y purinoceptor 13 [K08388]
ltb4r (100329657): leukotriene B4 receptor 1 [K04296]
100330487: adenosine receptor A1 [K04265]
100330554: gamma-aminobutyric acid receptor subunit rho [K05190]
taar18g (100330560): trace amine associated receptor [K05051]
LOC100330650 (100330650): adrenergic receptor alpha-2B [K04139]
htr1e (100330681): 5-hydroxytryptamine receptor 1 [K04153]
bdkrb2 (100330960): B2 bradykinin receptor [K03916]
LOC100331077 (100331077): histamine receptor H3 [K04151]
grm7 (100331190): metabotropic glutamate receptor 7 [K04609]
gabrb1 (100331377): gamma-aminobutyric acid receptor subunit beta [K05181]
si:ch211-264f5.8 (100331381): glutamate receptor, ionotropic kainate 5 [K05205]
cckbrb (100331465): cholecystokinin receptor [K04194]
s1pr3b (100332187): sphingosine 1-phosphate receptor 3 [K04290]
ghsrb (100332193): growth hormone secretagogue receptor [K04284]
gabrb2b (100332196): gamma-aminobutyric acid receptor subunit beta [K05181]
grm5b (100332913): metabotropic glutamate receptor 5b precursor [K04604]
grin3bb (100333101): glutamate receptor ionotropic, NMDA 3B isoform X1 [K05214]
100333265: coagulation factor II (thrombin) receptor-like 2 [K04235]
100333270: tachykinin receptor 3 [K04224]
taar19b (100333348): trace amine associated receptor [K05051]
agtr1b (100333455): type-1 angiotensin II receptor A [K04166]
sstr2a (100333578): somatostatin receptor 2 [K04218]
grin2cb (100333648): glutamate receptor ionotropic, NMDA 2C [K05211]
LOC100333697 (100333697): somatostatin receptor 2 [K04218]
vipr1a (100334247): vasoactive intestinal peptide receptor 1 [K04589]
sstr3b (100334518): somatostatin receptor 3 [K04219]
grik3 (100334689): glutamate receptor, ionotropic kainate 3 [K05203]
iapp (100334757): islet amyloid polypeptide [K08039]
uts2r4 (100334958): urotensin 2 receptor [K04241]
LOC100334962 (100334962): histamine receptor H3 [K04151]
cysltr3 (100334963): cysteinyl leukotriene receptor 2 [K04322]
crhr2 (100335005): corticotropin releasing hormone receptor 2 [K04579]
rxfp1 (100498669): relaxin family peptide receptor 1 [K04306]
100529086
avpr2b.1 (100534787): arginine vasopressin receptor 2 [K04228]
ltb4r2a (100535026): leukotriene B4 receptor 2a [K04297]
si:dkey-148a17.5 (100535037): leukotriene B4 receptor 1 [K04296]
mchr2a (100535160): melanin-concentrating hormone receptor 2 [K05054]
100535309
prss59.2 (100535672): trypsin [K01312; EC 3.4.21.4]
apela (100536023): apelin receptor early endogenous ligand [K25355]
htr7 (100536080): 5-hydroxytryptamine receptor 7 [K04163]
100536357: growth hormone secretagogue receptor [K04284]
mlnr (100536406): motilin receptor [K05266]
chrng (100536659): nicotinic acetylcholine receptor gamma [K04818]
prlh (100536871): prolactin-releasing peptide [K05269]
drd5a (100536970): D(1B) dopamine receptor [K05840]
calcrl2 (100537117): calcitonin receptor-like [K04577]
si:dkey-78k11.9 (100537284): P2Y purinoceptor 1 [K04270]
ltb4r2b (100537296): leukotriene B4 receptor 2b [K04297]
chrna8 (100537531): CHRNA7-FAM7A fusion protein isoform X2 [K04809]
sctr (100537567): secretin receptor [K04588]
gabra3 (100538116): gamma-aminobutyric acid receptor subunit alpha [K05175]
gall (100538216): galanin [K05244]
uts2d (100884159): urotensin-2B [K24267]
rln1 (100996239): relaxin 3 [K22000]
LOC101882451 (101882451): nicotinic acetylcholine receptor alpha-7 [K04809]
spx (101882535): spexin [K25694]
101882633: adenosine receptor A3 [K04268]
101882637: nicotinic acetylcholine receptor alpha-10 [K04811]
htr4 (101882850): 5-hydroxytryptamine receptor 4 isoform X1 [K04160]
101882884: calcitonin [K12332]
rxfp3.3b (101883306): relaxin family peptide receptor 3 [K08397]
101883414: galanin receptor 2 [K04231]
LOC101883748 (101883748): thyrotropin-releasing hormone receptor [K04282]
101884385: endothelin-3 [K05227]
lpar6b (101884764): lysophosphatidic acid receptor 6 [K04273]
nts (101884890): neurotensin [K05235]
gpr156 (101885196): gamma-aminobutyric acid type B receptor-like [K04617]
gipr (101885360): gastric inhibitory polypeptide receptor [K04580]
glp2r (101885514): glucagon-like peptide 2 receptor [K04582]
101885658: glutamate receptor, ionotropic kainate 2 [K05202]
101886159
paqr9 (101886606): membrane progestin receptor epsilon [K26170]
101887012
lpar3 (102216338): lysophosphatidic acid receptor 3 [K04294]
tbxa2r (102216340): thromboxane A2 receptor [K04264]
LOC103908930 (103908930): trypsin [K01312; EC 3.4.21.4]
si:ch211-202p1.5 (103909337): endothelin-2 [K16367]
103911778
taar16f (103911782): trace amine associated receptor [K05051]
103911783
108179083: trace amine associated receptor [K05051]
108179103: adenosine receptor A1 [K04265]
si:dkey-246e3.4 (108180247): trace amine associated receptor [K05051]
si:dkey-148a17.6 (108190685): leukotriene B4 receptor 1 [K04296]
108191508: trace amine associated receptor [K05051]
taar16g (108191509): trace amine associated receptor [K05051]
108191510
108191511
108191519
108191521
prlh2 (110437754): prolactin-releasing peptide [K05269]
si:dkey-3k24.8 (110437788): lysophosphatidic acid receptor 6 [K04273]
grin2ba (110438919): glutamate receptor ionotropic, NMDA 2B isoform X1 [K05210]
110438944: galanin receptor 2 [K04231]
110439889: somatostatin receptor 5 [K04221]
110440071
110440145: urotensin 2 receptor [K04241]
ednraa (114550): endothelin receptor type Aa precursor [K04197]
137487331
137487453
137487454
137487455
agtr1a (137487822): angiotensin II receptor type 1 [K04166]
137488812: lysophosphatidic acid receptor 6 [K04273]
137496531
137496858
141375035
141376334
141376338
141376451
141376452
141376453
141376454
141376455
141376456
141376457
141377546: P2Y purinoceptor 4 [K04271]
141378004
LOC141378058 (141378058): adenosine receptor A2a [K04266]
gria2a (170450): glutamate receptor 2 [K05198]
gria2b (170451): glutamate receptor 2 [K05198]
gria3a (170452): glutamate receptor 3 [K05199]
s1pr2 (170457): sphingosine 1-phosphate receptor 2 [K04292]
glra3 (192124): glycine receptor alpha-3 [K05195]
fshr (195820): follicle stimulating hormone receptor [K04247]
adcyap1a (259257): pituitary adenylate cyclase-activating polypeptide [K05262]
p2rx4a (259258): P2X purinoceptor 4a [K05218]
trh (266721): thyrotropin-releasing hormone [K05253]
adra2a (266750): adrenergic receptor alpha-2A [K04138]
adra2b (266751): adrenergic receptor alpha-2B [K04139]
adra2c (266752): adrenergic receptor alpha-2C [K04140]
adra2da (266754): adrenergic receptor alpha-2C [K04140]
adra2db (266755): adrenergic receptor alpha-2C [K04140]
drd3 (282554): dopamine receptor D3 [K04146]
drd2a (282557): dopamine receptor D2 [K04145]
mc4r (286833): melanocortin 4 receptor [K04202]
mc5ra (286834): melanocortin 5 receptor [K04203]
mc5rb (286835): melanocortin 5 receptor [K04203]
pyya (30211): peptide YY [K05233]
npy (30281): pro-neuropeptide Y precursor [K05232]

The pathway described above: Neuroactive ligand-receptor interaction - Danio rerio (zebrafish)
KEGG pathway dre04080
Class: Environmental Information Processing > Signaling molecules and interaction
